Organism: Avicennia marina
Source: MapMan bin assignment (PLAZA 5.0)

Genes assigned to this bin (4):
MSTRG.12382, MSTRG.17687, MSTRG.18784, MSTRG.5907

MapMan bin: Cell cycle organisation > cell cycle control > regulation > MuvB/DREAM regulatory complexes > E2F-DP dimer > component E2F
Identifier: 13.1.2.1.4.1
Parent bin: Cell cycle organisation > cell cycle control > regulation > MuvB/DREAM regulatory complexes > E2F-DP dimer
